Nucleotide excision repair - Azospirillum argentinense
KEGG pathway aare03420
Organism: Azospirillum argentinense (Prokaryotes > Bacteria > Alphaproteobacteria > Azospirillum)
The steps and any description are KEGG's general ones. This genome's genes are matched to them by orthology.
Class: Genetic Information Processing > Replication and repair

[Genes]
  mfd (D3093_03505): transcription-repair coupling factor [K03723; EC 5.6.2.4]
  D3093_24230: DEAD/DEAH box helicase [K03723; EC 5.6.2.4]
  D3093_33540: excinuclease ABC subunit UvrA [K03701]
  uvrA (D3093_17140): excinuclease ABC subunit UvrA [K03701]
  uvrB (D3093_22730): excinuclease ABC subunit UvrB [K03702]
  uvrC (D3093_02315): excinuclease ABC subunit UvrC [K03703]
  uvrC (D3093_20715): excinuclease ABC subunit UvrC [K03703]
  D3093_32745: ATP-dependent helicase [K03657; EC 5.6.2.4]
  D3093_06535: DNA helicase II [K03657; EC 5.6.2.4]
  polA (D3093_27145): DNA polymerase I [K02335; EC 2.7.7.7]
  ligA (D3093_06460): NAD-dependent DNA ligase LigA [K01972; EC 6.5.1.2]
